Organism: Musa acuminata
Source: MapMan bin assignment (PLAZA 5.0)

Genes assigned to this bin (12):
Ma01_g02740, Ma01_g06360, Ma01_g16840, Ma01_g19770, Ma02_g08370, Ma04_g11150, Ma08_g32170, Ma08_g34380, Ma09_g21100, Ma09_g22110, Ma10_g08470, Ma11_g10920

MapMan bin: RNA processing > ribonuclease activities > RNA-dependent RNase P complex > component RPP25/POP6 or RPP20/POP7
Identifier: 16.6.3.6
Parent bin: RNA processing > ribonuclease activities > RNA-dependent RNase P complex
